Pathway: Aminoacyl-tRNA biosynthesis - Turicibacter bilis
KEGG pathway tbb00970
Organism: Turicibacter bilis (Prokaryotes > Bacteria > other Bacillota > Turicibacter)
Genes are placed on KEGG's reference pathway by orthology. The organism may not use every step.
Class: Genetic Information Processing > Translation

## Reactions
* L-Tyrosine => L-Tyrosyl-tRNA(Tyr). ATP + L-Tyrosine + tRNA(Tyr) <=> AMP + Diphosphate + L-Tyrosyl-tRNA(Tyr) (R02918, EC 6.1.1.1). Catalysed by tyrosyl-tRNA synthetase: J0J69_13065.
* L-Alanine => L-Alanyl-tRNA. ATP + L-Alanine + tRNA(Ala) <=> AMP + Diphosphate + L-Alanyl-tRNA (R03038, EC 6.1.1.7). Catalysed by alanyl-tRNA synthetase: alaS (J0J69_02760).
* L-Arginine => L-Arginyl-tRNA(Arg). ATP + L-Arginine + tRNA(Arg) <=> AMP + Diphosphate + L-Arginyl-tRNA(Arg) (R03646, EC 6.1.1.19). Catalysed by arginyl-tRNA synthetase: J0J69_09220.
* L-Asparagine => L-Asparaginyl-tRNA(Asn). ATP + L-Asparagine + tRNA(Asn) <=> AMP + Diphosphate + L-Asparaginyl-tRNA(Asn) (R03648, EC 6.1.1.22). Catalysed by asparaginyl-tRNA synthetase: asnS (J0J69_09200).
* L-Cysteine => L-Cysteinyl-tRNA(Cys). ATP + L-Cysteine + tRNA(Cys) <=> AMP + Diphosphate + L-Cysteinyl-tRNA(Cys) (R03650, EC 6.1.1.16). Catalysed by cysteinyl-tRNA synthetase: J0J69_09500.
* L-Glutamate => L-Glutamyl-tRNA(Gln). ATP + L-Glutamate + tRNA(Gln) <=> AMP + Diphosphate + L-Glutamyl-tRNA(Gln) (R03651, EC 6.1.1.24). Catalysed by nondiscriminating glutamyl-tRNA synthetase: J0J69_09475.
* L-Glutamine => Glutaminyl-tRNA. ATP + L-Glutamine + tRNA(Gln) <=> AMP + Diphosphate + Glutaminyl-tRNA (R03652, EC 6.1.1.18). Catalysed by glutaminyl-tRNA synthetase: J0J69_10580.
* Glycine => Glycyl-tRNA(Gly). ATP + Glycine + tRNA(Gly) <=> AMP + Diphosphate + Glycyl-tRNA(Gly) (R03654, EC 6.1.1.14). Catalysed by glycyl-tRNA synthetase: J0J69_13020.
* L-Histidine => L-Histidyl-tRNA(His). ATP + L-Histidine + tRNA(His) <=> AMP + Diphosphate + L-Histidyl-tRNA(His) (R03655, EC 6.1.1.21). Catalysed by histidyl-tRNA synthetase: J0J69_04655.
* L-Isoleucine => L-Isoleucyl-tRNA(Ile). ATP + L-Isoleucine + tRNA(Ile) <=> AMP + Diphosphate + L-Isoleucyl-tRNA(Ile) (R03656, EC 6.1.1.5). Catalysed by isoleucyl-tRNA synthetase: ileS (J0J69_03085).
* L-Leucine => L-Leucyl-tRNA. ATP + L-Leucine + tRNA(Leu) <=> AMP + Diphosphate + L-Leucyl-tRNA (R03657, EC 6.1.1.4). Catalysed by leucyl-tRNA synthetase: J0J69_05905.
* L-Lysine => L-Lysyl-tRNA. ATP + L-Lysine + tRNA(Lys) <=> AMP + Diphosphate + L-Lysyl-tRNA (R03658, EC 6.1.1.6). Catalysed by lysyl-tRNA synthetase, class II: lysS (J0J69_09355).
* L-Methionine => L-Methionyl-tRNA. ATP + L-Methionine + tRNA(Met) <=> AMP + Diphosphate + L-Methionyl-tRNA (R03659, EC 6.1.1.10). Catalysed by methionyl-tRNA synthetase: metG (J0J69_07420).
* L-Methionyl-tRNA + 10-Formyltetrahydrofolate <=> Tetrahydrofolate + N-Formylmethionyl-tRNA (R03940, EC 2.1.2.9). Catalysed by methionyl-tRNA formyltransferase: J0J69_04255.
* L-Phenylalanine => L-Phenylalanyl-tRNA(Phe). ATP + L-Phenylalanine + tRNA(Phe) <=> AMP + Diphosphate + L-Phenylalanyl-tRNA(Phe) (R03660, EC 6.1.1.20). Catalysed by phenylalanyl-tRNA synthetase alpha chain: pheS (J0J69_13045); phenylalanyl-tRNA synthetase beta chain: J0J69_13050.
* L-Proline => L-Prolyl-tRNA(Pro). ATP + L-Proline + tRNA(Pro) <=> AMP + Diphosphate + L-Prolyl-tRNA(Pro) (R03661, EC 6.1.1.15). Catalysed by prolyl-tRNA synthetase: proS (J0J69_03375), J0J69_01285.
* L-Serine => L-Seryl-tRNA(Ser). ATP + L-Serine + tRNA(Ser) <=> AMP + Diphosphate + L-Seryl-tRNA(Ser) (R03662, EC 6.1.1.11). Catalysed by seryl-tRNA synthetase: serS (J0J69_09090).
* L-Threonine => L-Threonyl-tRNA(Thr). ATP + L-Threonine + tRNA(Thr) <=> AMP + Diphosphate + L-Threonyl-tRNA(Thr) (R03663, EC 6.1.1.3). Catalysed by threonyl-tRNA synthetase: thrS (J0J69_05405).
* L-Tryptophan => L-Tryptophanyl-tRNA(Trp). ATP + L-Tryptophan + tRNA(Trp) <=> AMP + Diphosphate + L-Tryptophanyl-tRNA(Trp) (R03664, EC 6.1.1.2). Catalysed by tryptophanyl-tRNA synthetase: trpS (J0J69_02075).
* L-Valine => L-Valyl-tRNA(Val). ATP + L-Valine + tRNA(Val) <=> AMP + Diphosphate + L-Valyl-tRNA(Val) (R03665, EC 6.1.1.9). Catalysed by valyl-tRNA synthetase: J0J69_05365.
* L-Aspartate => L-Aspartyl-tRNA(Asp). tRNA(Asp) + L-Aspartate + ATP <=> L-Aspartyl-tRNA(Asp) + Diphosphate + AMP (R05577, EC 6.1.1.12). Catalysed by aspartyl-tRNA synthetase: aspS (J0J69_04650).
* L-Glutamate => L-Glutamyl-tRNA(Glu). tRNA(Glu) + L-Glutamate + ATP <=> L-Glutamyl-tRNA(Glu) + Diphosphate + AMP (R05578, EC 6.1.1.24). Catalysed by nondiscriminating glutamyl-tRNA synthetase: J0J69_09475.
* L-Serine => L-Seryl-tRNA(Sec). ATP + L-Serine + tRNA(Sec) <=> AMP + Diphosphate + L-Seryl-tRNA(Sec) (R08218, EC 6.1.1.11). Catalysed by seryl-tRNA synthetase: serS.

## Other genes on the map
* J0J69_05030: tRNA-Ala [K14218]
* J0J69_05655: tRNA-Ala [K14218]
* J0J69_07605: tRNA-Ala [K14218]
* J0J69_07670: tRNA-Ala [K14218]
* J0J69_08355: tRNA-Ala [K14218]
* J0J69_08385: tRNA-Ala [K14218]
* J0J69_09245: tRNA-Ala [K14218]
* J0J69_05105: tRNA-Arg [K14219]
* J0J69_05155: tRNA-Arg [K14219]
* J0J69_07615: tRNA-Arg [K14219]
* J0J69_10360: tRNA-Arg [K14219]
* J0J69_13360: tRNA-Arg [K14219]
* J0J69_13365: tRNA-Arg [K14219]
* J0J69_13370: tRNA-Arg [K14219]
* J0J69_03230: tRNA-Arg [K14219]
* J0J69_03235: tRNA-Arg [K14219]
* J0J69_05010: tRNA-Asp [K14221]
* J0J69_05120: tRNA-Asp [K14221]
* J0J69_05130: tRNA-Asp [K14221]
* J0J69_05600: tRNA-Asp [K14221]
* J0J69_05635: tRNA-Asp [K14221]
* J0J69_07580: tRNA-Asp [K14221]
* J0J69_10340: tRNA-Asp [K14221]
* J0J69_10370: tRNA-Asp [K14221]
* J0J69_11895: tRNA-Cys [K14222]
* J0J69_11925: tRNA-Cys [K14222]
* J0J69_04900: tRNA-Gln [K14223]
* J0J69_04985: tRNA-Gln [K14223]
* J0J69_05060: tRNA-Gln [K14223]
* J0J69_05170: tRNA-Gln [K14223]
* J0J69_07630: tRNA-Gln [K14223]
* J0J69_04935: tRNA-Gly [K14225]
* J0J69_05090: tRNA-Gly [K14225]
* J0J69_05185: tRNA-Gly [K14225]
* J0J69_08340: tRNA-Gly [K14225]
* J0J69_08370: tRNA-Gly [K14225]
* J0J69_08400: tRNA-Gly [K14225]
* J0J69_09260: tRNA-Gly [K14225]
* J0J69_10350: tRNA-Gly [K14225]
* J0J69_10395: tRNA-Gly [K14225]
* J0J69_11890: tRNA-Gly [K14225]
* J0J69_11920: tRNA-Gly [K14225]
* J0J69_13390: tRNA-Gly [K14225]
* J0J69_04940: tRNA-His [K14226]
* J0J69_05095: tRNA-His [K14226]
* J0J69_05190: tRNA-His [K14226]
* J0J69_11885: tRNA-His [K14226]
* J0J69_11915: tRNA-His [K14226]
* J0J69_05660: tRNA-Ile [K14227]
* J0J69_07675: tRNA-Ile [K14227]
* J0J69_08360: tRNA-Ile [K14227]
* J0J69_08390: tRNA-Ile [K14227]
* J0J69_09240: tRNA-Ile [K14227]
* J0J69_10355: tRNA-Leu [K14228]
* J0J69_04975: tRNA-Leu [K14228]
* J0J69_05050: tRNA-Leu [K14228]
* J0J69_05110: tRNA-Leu [K14228]
* J0J69_05160: tRNA-Leu [K14228]
* J0J69_05615: tRNA-Leu [K14228]
* J0J69_07620: tRNA-Leu [K14228]
* J0J69_11900: tRNA-Leu [K14228]
* J0J69_11930: tRNA-Leu [K14228]
* J0J69_05015: tRNA-Met [K14230]
* J0J69_05135: tRNA-Met [K14230]
* J0J69_05605: tRNA-Met [K14230]
* J0J69_05640: tRNA-Met [K14230]
* J0J69_07585: tRNA-Met [K14230]
* J0J69_05025: tRNA-Met [K14230]
* J0J69_05145: tRNA-Met [K14230]
* J0J69_05650: tRNA-Met [K14230]
* J0J69_07600: tRNA-Met [K14230]
* J0J69_07595: tRNA-Ile [K14230]
* J0J69_05005: tRNA-Phe [K14231]
* J0J69_05125: tRNA-Phe [K14231]
* J0J69_05610: tRNA-Phe [K14231]
* J0J69_05630: tRNA-Phe [K14231]
* J0J69_07575: tRNA-Phe [K14231]
* J0J69_05035: tRNA-Pro [K14232]
* J0J69_05150: tRNA-Pro [K14232]
* J0J69_07610: tRNA-Pro [K14232]
* J0J69_10345: tRNA-Pro [K14232]
* J0J69_10330: tRNA-Ser [K14233]
* J0J69_05020: tRNA-Ser [K14233]
* J0J69_05140: tRNA-Ser [K14233]
* J0J69_05645: tRNA-Ser [K14233]
* J0J69_07590: tRNA-Ser [K14233]
* J0J69_07790: tRNA-Ser [K14233]
* J0J69_04910: tRNA-Thr [K14234]
* J0J69_04950: tRNA-Thr [K14234]
* J0J69_04995: tRNA-Thr [K14234]
* J0J69_05070: tRNA-Thr [K14234]
* J0J69_05200: tRNA-Thr [K14234]
* J0J69_07640: tRNA-Thr [K14234]
* J0J69_11880: tRNA-Thr [K14234]
* J0J69_11905: tRNA-Thr [K14234]
* J0J69_04945: tRNA-Trp [K14235]
* J0J69_05100: tRNA-Trp [K14235]
* J0J69_05195: tRNA-Trp [K14235]
* J0J69_11910: tRNA-Trp [K14235]
* J0J69_04990: tRNA-Tyr [K14236]
* J0J69_05065: tRNA-Tyr [K14236]
* J0J69_07635: tRNA-Tyr [K14236]
* J0J69_04905: tRNA-Val [K14237]
* J0J69_04955: tRNA-Val [K14237]
* J0J69_05000: tRNA-Val [K14237]
* J0J69_05075: tRNA-Val [K14237]
* J0J69_05175: tRNA-Val [K14237]
* J0J69_05625: tRNA-Val [K14237]
* J0J69_07570: tRNA-Val [K14237]
* J0J69_07645: tRNA-Val [K14237]
* J0J69_11875: tRNA-Val [K14237]
